# Pinene, camphor and geraniol degradation - Halobaculum rubrum
KEGG pathway hrm00907
Organism: Halobaculum rubrum (Prokaryotes > Archaea > Methanobacteriota > Halobaculum)
Derived from the reference map by orthology, which does not show that the pathway is active here.
Class: Metabolism > Metabolism of terpenoids and polyketides

Reactions:
  7-Methyl-3-oxo-6-octenoyl-CoA => 5-Methylhex-4-enoyl-CoA. 7-Methyl-3-oxo-6-octenoyl-CoA + CoA <=> 5-Methylhex-4-enoyl-CoA + Acetyl-CoA (R08091, EC 2.3.1.16). Catalysed by acetyl-CoA acyltransferase: K6T25_08000.
  5-Methyl-3-oxo-4-hexenoyl-CoA => 3-Methylcrotonyl-CoA. 5-Methyl-3-oxo-4-hexenoyl-CoA + CoA <=> 3-Methylcrotonyl-CoA + Acetyl-CoA (R08095, EC 2.3.1.16). Catalysed by acetyl-CoA acyltransferase: K6T25_08000.
